A KEGG organism pathway
Organism: Trichodesmium erythraeum (Prokaryotes > Bacteria > Cyanobacteriota > Trichodesmium)
The steps and any description are KEGG's general ones. This genome's genes are matched to them by orthology.

Reaction sequence 1 (genes listed for only part of it)
1) D-Glucose 1-phosphate => UDP-glucose. UTP + D-Glucose 1-phosphate <=> Diphosphate + UDP-glucose (R00289, EC 2.7.7.9). Catalysed by UTP--glucose-1-phosphate uridylyltransferase: Tery_2112.
2) UDP-glucose => Amylose. Reaction R00292. No gene is listed for this step.
3) From the substrate of step 1: D-Glucose 1-phosphate => ADP-glucose. ATP + D-Glucose 1-phosphate <=> Diphosphate + ADP-glucose (R00948, EC 2.7.7.27). Catalysed by glucose-1-phosphate adenylyltransferase: Tery_4395.
4) ADP-glucose => Amylose. ADP-glucose + Amylose <=> ADP + Amylose (R02421, EC 2.4.1.21). Catalysed by starch synthase: Tery_2147.
5) Amylose <=> Starch (R02110, EC 2.4.1.18). Catalysed by 1,4-alpha-glucan branching enzyme: Tery_1837; 1,4-alpha-glucan branching enzyme: Tery_0045.

Reaction sequence 2
1) Starch => D-Glucose 1-phosphate. Starch + Orthophosphate <=> Amylose + D-Glucose 1-phosphate (R02111, EC 2.4.1.1). Catalysed by glycogen phosphorylase: Tery_3694, Tery_0218; 4-alpha-glucanotransferase: Tery_1296.
2) D-Glucose 1-phosphate <=> D-Glucose 6-phosphate (R08639, EC 5.4.2.2). Catalysed by phosphoglucomutase: Tery_1084.

Further reactions
  Starch => Maltodextrin. Starch + n H2O <=> (n+1) Maltodextrin (R11261, EC 3.2.1.68). Catalysed by isoamylase: Tery_3430, Tery_1895, Tery_5016.
  D-Glucose 1-phosphate => CDP-glucose. CTP + D-Glucose 1-phosphate <=> Diphosphate + CDP-glucose (R00956, EC 2.7.7.33). Catalysed by glucose-1-phosphate cytidylyltransferase: Tery_2260.
  D-Glucose => D-Glucose 6-phosphate. ATP + D-Glucose <=> ADP + D-Glucose 6-phosphate (R00299, EC 2.7.1.2). Catalysed by glucokinase: Tery_0774; glucokinase: Tery_2875.
  D-Glucose 6-phosphate <=> D-Fructose 6-phosphate (R00771, EC 5.3.1.9). Catalysed by glucose-6-phosphate isomerase: Tery_4024.
  Starch <=> Dextrin + Maltose (R02112, EC 3.2.1.133). Catalysed by cyclomaltodextrinase / maltogenic alpha-amylase / neopullulanase: Tery_4392.
  Maltose => D-Glucose. Maltose + H2O <=> 2 D-Glucose (R00028, EC 3.2.1.20). Catalysed by alpha-glucosidase: Tery_4624.
  Maltose => D-Glucose + Amylose. Amylose + n D-Glucose <=> n Maltose (R05196, EC 2.4.1.25). Catalysed by 4-alpha-glucanotransferase: Tery_1296.
  Cyclomaltodextrin => Maltodextrin. Cyclomaltodextrin + H2O <=> Maltodextrin (R03122, EC 3.2.1.54). Catalysed by cyclomaltodextrinase / maltogenic alpha-amylase / neopullulanase: Tery_4392.
  Maltodextrin => Maltose. Maltodextrin + H2O <=> Maltose (R11262, EC 3.2.1.133). Catalysed by cyclomaltodextrinase / maltogenic alpha-amylase / neopullulanase: Tery_4392.
  Sucrose => D-Glucose + D-Fructose. Sucrose + H2O <=> D-Fructose + D-Glucose (R00801, EC 3.2.1.20). Catalysed by alpha-glucosidase: Tery_4624.
  D-Fructose => D-Fructose 6-phosphate. ATP + D-Fructose <=> ADP + D-Fructose 6-phosphate (R00760, EC 2.7.1.4). Catalysed by fructokinase: Tery_2734.

Name of this pathway: Starch and sucrose metabolism - Trichodesmium erythraeum
KEGG pathway ter00500
Class: Metabolism > Carbohydrate metabolism

Modules complete in this genome
  Glycogen biosynthesis, glucose-1P => glycogen/starch (M00854)
